# AGBL5
Organism: Homo sapiens
Evidence: text mining, prediction, high-throughput screens or automatic expansion of pathway diagrams; not curated as such by hand
Identifier: Q8NDL9
Protein name: Cytosolic carboxypeptidase-like protein 5

Text-mined or predicted regulation:
1. Transcription factors without a cited paper, each regulates transcription of AGBL5: BDP1, CEBPB, EP300, GTF2B, HSF1, PAX5, POLR3A, TBP [ENCODE-proximal]; BRF2, MBD1, TGIF2, ZBED1 [ReMap, DoRothEA confidence D]; CTCF, E2F4, ETS1, FOS, GATA2, GATA3, HNF4A, MITF, STAT1, TFAP2C [PAZAR, DoRothEA confidence D]; E2F1 [HOCOMOCO, PAZAR, DoRothEA confidence C]